A KEGG organism pathway
Organism: Danaus plexippus (monarch butterfly) (Eukaryotes > Animals > Insects > Lepidoptera)
Derived from the reference map by orthology, which does not show that the pathway is active here.

## Reaction sequence 1
1. sn-Glycerol 3-phosphate => 1-Acyl-sn-glycerol 3-phosphate. sn-Glycerol 3-phosphate + Acyl-CoA <=> 1-Acyl-sn-glycerol 3-phosphate + CoA (R00851, EC 2.3.1.15). Catalysed by glycerol-3-phosphate O-acyltransferase 1/2: KGM_204799B; glycerol-3-phosphate O-acyltransferase 3/4: KGM_214980, KGM_215431.
2. 1-Acyl-sn-glycerol 3-phosphate => Phosphatidate. Phosphatidate + CoA <=> 1-Acyl-sn-glycerol 3-phosphate + Acyl-CoA (R02241, EC 2.3.1.51). Catalysed by lysophosphatidate acyltransferase: KGM_204495, KGM_204496, KGM_213118; lysophospholipid acyltransferase 1/2: KGM_204339; lysophosphatidic acid acyltransferase / lysophosphatidylinositol acyltransferase: KGM_215877.
3. Phosphatidate => 1,2-Diacyl-sn-glycerol. Phosphatidate + H2O <=> 1,2-Diacyl-sn-glycerol + Orthophosphate (R02239, EC 3.1.3.4). Catalysed by phospholipid phosphatase: KGM_200764, KGM_204644, KGM_204645, KGM_204646, KGM_214346, KGM_214348, KGM_214349; phosphatidate phosphatase LPIN: KGM_201743; diacylglycerol diphosphate phosphatase / phosphatidate phosphatase: KGM_215102.
4. 1,2-Diacyl-sn-glycerol => Triacylglycerol. Triacylglycerol + CoA <=> 1,2-Diacyl-sn-glycerol + Acyl-CoA (R02251, EC 2.3.1.20). Catalysed by diacylglycerol O-acyltransferase 1: KGM_215813.

## Reaction sequence 2 (genes listed for only part of it)
1. Triacylglycerol => 1,2-Diacyl-sn-glycerol. Triacylglycerol + H2O <=> 1,2-Diacyl-sn-glycerol + Fatty acid (R02250, EC 3.1.1.3). Catalysed by pancreatic triacylglycerol lipase: KGM_200928, KGM_215864.
2. 1,2-Diacyl-sn-glycerol => 1-Acylglycerol. 1,2-Diacyl-sn-glycerol + H2O <=> 1-Acylglycerol + Fatty acid (R02687, EC 3.1.1.3). Catalysed by pancreatic triacylglycerol lipase: KGM_200928, KGM_215864.
3. 1-Acylglycerol => Glycerol. Reaction R01351. No gene is listed for this step.

## Further reactions
Glycerol => sn-Glycerol 3-phosphate. ATP + Glycerol <=> ADP + sn-Glycerol 3-phosphate (R00847, EC 2.7.1.30). Catalysed by glycerol kinase: KGM_200388, KGM_206076, KGM_206789.
1-Acylglycerol => 1-Acyl-sn-glycerol 3-phosphate. ATP + 1-Acylglycerol <=> ADP + 1-Acyl-sn-glycerol 3-phosphate (R02757, EC 2.7.1.94). Catalysed by acylglycerol kinase: KGM_202784.
1,2-Diacyl-sn-glycerol => Phosphatidate. ATP + 1,2-Diacyl-sn-glycerol <=> ADP + Phosphatidate (R02240, EC 2.7.1.107). Catalysed by diacylglycerol kinase (ATP): KGM_201826A, KGM_201826B, KGM_204109, KGM_204336, KGM_207466B.
Glycerol <=> D-Glyceraldehyde. Glycerol + NAD+ <=> D-Glyceraldehyde + NADH + H+ (R01036, EC 1.1.1.21). Catalysed by aldehyde reductase: KGM_215024.
D-Glyceraldehyde <=> D-Glycerate. D-Glyceraldehyde + NAD+ + H2O <=> D-Glycerate + NADH + H+ (R01752, EC 1.2.1.3). Catalysed by aldehyde dehydrogenase (NAD+): KGM_201994A, KGM_201994B, KGM_208887, KGM_215931B; aldehyde dehydrogenase family 7 member A1: KGM_212105.
D-Glycerate => 2-Phospho-D-glycerate. D-Glycerate + ATP <=> 2-Phospho-D-glycerate + ADP (R08572, EC 2.7.1.165). Catalysed by glycerate 2-kinase: KGM_215554.
Glycerol <=> D-Glyceraldehyde. Glycerol + NADP+ <=> D-Glyceraldehyde + NADPH + H+ (R01041, EC 1.1.1.2, 1.1.1.21). Catalysed by alcohol dehydrogenase (NADP+): KGM_204194, KGM_214630; aldehyde reductase: KGM_215024.

This pathway is Glycerolipid metabolism - Danaus plexippus (monarch butterfly).
KEGG pathway dpl00561
Class: Metabolism > Lipid metabolism

## Modules complete in this genome
Triacylglycerol biosynthesis (M00089)
